Path2Models BMID000000141466: Reactions with no subsystem
Organism: Pediculus humanus subsp. corporis
18 reactions and 26 genes.

1. R03157, EC 3.1.2.4, 6.2.1.-
   CoA + ATP + 3-hydroxypropanoate <-> 3-hydroxypropanoyl-CoA(4-) + ADP + phosphate  (intracellular)
   Genes: Phum_PHUM285470

2. 3'-Phosphoadenylylsulfate:chondroitin 4'-sulfotransferase, EC 2.8.2.5
   3'-phosphoadenosine-5'-phosphosulfate + Chondroitin <-> Chondroitin 4-sulfate + adenosine 3',5'-bisphosphate  (intracellular)
   Genes: Phum_PHUM310380

3. R08131
   cholesterol <-> cholesta-5,7-dien-3beta-ol  (intracellular)
   Genes: Phum_PHUM458690

4. 3-methyl-2-oxobutanoate:[dihydrolipoyllysine-residue (2-methylpropanoyl)transferase] lipoyllysine 2-oxidoreductase (decarboxylating, acceptor-2-methylpropanoylating), EC 1.2.4.4
   H(+) + 3-methyl-2-oxobutanoate + Enzyme N6-(lipoyl)lysine <-> CO(2) + [Dihydrolipoyllysine-residue (2-methylpropanoyl)transferase] S-(2-methylpropanoyl)dihydrolipoyllysine  (intracellular)
   Genes: Phum_PHUM517320 or Phum_PHUM578670

5. (S)-3-Methyl-2-oxopentanoate:[dihydrolipoyllysine-residue (2-methylpropanoyl)transferase] lipoyllysine 2-oxidoreductase (decarboxylating, acceptor-2-methylpropanoylating), EC 1.2.4.4
   H(+) + (S)-3-methyl-2-oxovalerate + Enzyme N6-(lipoyl)lysine <-> CO(2) + [Dihydrolipoyllysine-residue (2-methylpropanoyl)transferase] S-(2-methylbutanoyl)dihydrolipoyllysine  (intracellular)
   Genes: Phum_PHUM517320 or Phum_PHUM578670

6. 4-methyl-2-oxopentanoate:[dihydrolipoyllysine-residue (2-methylpropanoyl)transferase] lipoyllysine 2-oxidoreductase (decarboxylating, acceptor-2-methylpropanoylating), EC 1.2.4.4
   H(+) + 4-methyl-2-oxopentanoate + Enzyme N6-(lipoyl)lysine <-> CO(2) + [Dihydrolipoyllysine-residue (2-methylpropanoyl)transferase] S-(3-methylbutanoyl)dihydrolipoyllysine  (intracellular)
   Genes: Phum_PHUM517320 or Phum_PHUM578670

7. pyruvate:NAD+ 2-oxidoreductase (CoA-acetylating), EC 1.2.1.-, 1.2.1.51, 1.2.4.1, 1.8.1.4, 2.3.1.12
   CoA + pyruvate + NAD(+) <-> NADH(2-) + CO(2) + acetyl-CoA(4-)  (intracellular)
   Genes: Phum_PHUM009780 or Phum_PHUM029050 or Phum_PHUM042350 or Phum_PHUM336850

8. Acetyl-CoA:carbon-dioxide ligase (ADP-forming), EC 6.4.1.2
   acetyl-CoA(4-) + Carboxybiotin-carboxyl-carrier protein <-> malonyl-CoA(5-) + Holo-[carboxylase]  (intracellular)
   Genes: Phum_PHUM424350

9. biotin-carboxyl-carrier-protein:carbon-dioxide ligase (ADP-forming), EC 6.3.4.14
   ATP + bicarbonate + Holo-[carboxylase] <-> Carboxybiotin-carboxyl-carrier protein + ADP + phosphate  (intracellular)
   Genes: Phum_PHUM424350

10. 2-Oxoglutarate dehydrogenase complex, EC 1.2.1.52, 1.2.4.2, 1.8.1.4, 2.3.1.61
   CoA + 2-oxoglutarate + NAD(+) <-> NADH(2-) + CO(2) + succinyl-CoA(5-)  (intracellular)
   Genes: Phum_PHUM336850 or Phum_PHUM514810 or Phum_PHUM601630

11. 2-oxoglutarate:[dihydrolipoyllysine-residue succinyltransferase]-lipoyllysine 2-oxidoreductase (decarboxylating, acceptor-succinylating), EC 1.2.4.2
   2 H(+) + 2-oxoglutarate + Enzyme N6-(lipoyl)lysine <-> CO(2) + [Dihydrolipoyllysine-residue succinyltransferase] S-succinyldihydrolipoyllysine  (intracellular)
   Genes: Phum_PHUM336850 or Phum_PHUM514810 or Phum_PHUM601630

12. Lactaldehyde:NAD+ 1-oxidoreductase, EC 1.1.1.21
   H(+) + NADH(2-) + methylglyoxal <-> lactaldehyde + NAD(+)  (intracellular)
   Genes: Phum_PHUM282300 or Phum_PHUM335220

13. Propane-1,2-diol:NAD+ 1-oxidoreductase, EC 1.1.1.21
   H(+) + lactaldehyde + NADPH <-> propane-1,2-diol + NADP(+)  (intracellular)
   Genes: Phum_PHUM282300 or Phum_PHUM335220

14. 2-Propyn-1-al:NAD+ oxidoreductase, EC 1.2.1.3
   H2O + prop-2-ynal + NAD(+) <-> 2 H(+) + NADH(2-) + propynoate  (intracellular)
   Genes: Phum_PHUM222120 or Phum_PHUM233600 or Phum_PHUM307790

15. citrate hydroxymutase, EC 4.2.1.3
   isocitrate(3-) <-> citrate  (intracellular)
   Genes: Phum_PHUM303350 or Phum_PHUM449620

16. methanol:hydrogen-peroxide oxidoreductase, EC 1.11.1.21, 1.11.1.6, 1.11.1.7
   2 H2O + formaldehyde <-> methanol + hydrogen peroxide  (intracellular)
   Genes: Phum_PHUM137490 or Phum_PHUM316680 or Phum_PHUM336860

17. succinate:acceptor oxidoreductase, EC 1.3.99.1
   AH2 + fumarate(2-) <-> succinate(2-) + an oxidized electron acceptor  (intracellular)
   Genes: Phum_PHUM459220 or Phum_PHUM517040 or Phum_PHUM530140 or Phum_PHUM612230

18. BIOMASS_REACTION
   glycine + L-tyrosine zwitterion + L-aspartate(1-) + L-lysinium(1+) + L-threonine zwitterion + L-isoleucine zwitterion + L-leucine zwitterion + L-valine zwitterion + L-argininium(1+) + L-asparagine zwitterion + glutamate(1-) + L-glutamine zwitterion + L-proline + L-histidine zwitterion + L-alanine zwitterion + L-serine + L-cysteine zwitterion + L-methionine zwitterion + L-phenylalanine + L-tryptophan zwitterion + AMP + GMP(3-) + CMP + UMP(2-) + dAMP + dGMP(2-) + dCMP(2-) + dTMP + glycogen + ATP -> ADP + phosphate + biomass  (biomass)